Glycerophospholipid metabolism in Klenkia brasiliensis

Class: Membrane lipid metabolism. Proteins placed by automatic annotation (unreviewed entries).

Member: glycerol-3-phosphate dehydrogenase [NAD(P)(+)] (EC 1.1.1.94); glycerol-3-phosphate dehydrogenase (NAD(+)) (EC 1.1.1.8). Genes: gpsA (SAMN05660324_3479, A0A1G7WRT6)
  sn-glycerol 3-phosphate + NAD(+) = dihydroxyacetone phosphate + NADH + H(+) [RHEA:11092]
  sn-glycerol 3-phosphate + NADP(+) = dihydroxyacetone phosphate + NADPH + H(+) [RHEA:11096]
